1192864.20 (emmamglass/ProbioticsAndWomensHealth): Metabolism of xenobiotics by cytochrome P450
Organism: Leptospira mayottensis 200901116
20 reactions and 9 genes.
The model file names no subsystems; reactions are grouped by the subsystem or pathway that their identifiers have in BiGG, VMH, KEGG or MetaCyc, so a group may be only a fragment of its pathway.
Gene identifiers with a prefix, such as tpe:Tpen_1516, appear to be sequence matches in KEGG and can belong to other species.

- Chloral hydrate + NADH + H+ <=> Trichloroethanol + H2O + NAD in the cytosol. Trichloroethanol:NAD+ oxidoreductase (EC 1.1.1.1), encoded by tpe:Tpen_1516 or lil:LA_0325 or lbj:LBJ_2359 or bxe:Bxe_C1266.
- 2,3-Epoxyaflatoxin B1 + GSH <=> Aflatoxin B1exo-8,9-epoxide-GSH in the cytosol. glutathione-S-transferase (EC 2.5.1.18), encoded by lmay:DPV73_12260 or sjp:SJA_C1-19860 or pmt:PMT_1961 or rso:RSc0992 or lmay:DPV73_02025.
- 2,2-Dichlorooxirane + GSH <=> 2-(S-Glutathionyl)acetyl chloride + H+ + Cl- in the cytosol. 1,1-Dichloroethylene-Epoxide:Glutathione S-(Chloroepoxyethyl)Transferase [2-(S-Glutathionyl)Acetyl-Chloride-Forming] (EC 2.5.1.18), encoded by lmay:DPV73_12260 or sjp:SJA_C1-19860 or pmt:PMT_1961 or rso:RSc0992 or lmay:DPV73_02025.
- TCE + GSH <=> DCVG + H+ + Cl- in the cytosol. Trichloroethene:Glutathione S-(1,2-Dichlorovinyl)Transferase (EC 2.5.1.18), encoded by lmay:DPV73_12260 or sjp:SJA_C1-19860 or pmt:PMT_1961 or rso:RSc0992 or lmay:DPV73_02025.
- GSH + 2-(S-Glutathionyl)acetyl chloride <=> 2-(S-Glutathionyl)acetyl glutathione + H+ + Cl- in the cytosol. 2-(S-Glutathionyl)Acetyl-Chloride:Glutathione 2-(S-Glutathionyl)Acetyltransferase (EC 2.5.1.18), encoded by lmay:DPV73_12260 or sjp:SJA_C1-19860 or pmt:PMT_1961 or rso:RSc0992 or lmay:DPV73_02025.
- Chloroacetyl chloride + GSH <=> S-(2-Chloroacetyl)glutathione + H+ + Cl- in the cytosol. Chloroacetyl-Chloride:Glutathione S-Chloroacetyltransferase (EC 2.5.1.18), encoded by lmay:DPV73_12260 or sjp:SJA_C1-19860 or pmt:PMT_1961 or rso:RSc0992 or lmay:DPV73_02025.
- 1-Nitronaphthalene-5,6-oxide + GSH <=> 1-Nitro-5-hydroxy-6-glutathionyl-5,6-dihydronaphthalene in the cytosol. 1-Nitro-5-Hydroxy-6-Glutathionyl-5,6-Dihydronaphthalene Glutathione-Lyase (Epoxide-Forming) (EC 2.5.1.18), encoded by lmay:DPV73_12260 or sjp:SJA_C1-19860 or pmt:PMT_1961 or rso:RSc0992 or lmay:DPV73_02025.
- 1-Nitronaphthalene-7,8-oxide + GSH <=> 1-Nitro-7-hydroxy-8-glutathionyl-7,8-dihydronaphthalene in the cytosol. 1-Nitro-7-Hydroxy-8-Glutathionyl-7,8-Dihydronaphthalene Glutathione-Lyase (Epoxide-Forming) (EC 2.5.1.18), encoded by lmay:DPV73_12260 or sjp:SJA_C1-19860 or pmt:PMT_1961 or rso:RSc0992 or lmay:DPV73_02025.
- Bromobenzene-2,3-oxide + GSH <=> 2,3-Dihydro-2-S-glutathionyl-3-hydroxy bromobenzene in the cytosol. 2,3-Dihydro-2-S-Glutathionyl-3-Hydroxy Bromobenzene Glutathione-Lyase (Epoxide-Forming) (EC 2.5.1.18), encoded by lmay:DPV73_12260 or sjp:SJA_C1-19860 or pmt:PMT_1961 or rso:RSc0992 or lmay:DPV73_02025.
- Benzo[a]pyrene-cis-7,8-dihydrodiol + GSH <=> 7,8-Dihydro-7-hydroxy-8-S-glutathionyl-benzo[a]pyrene + H2O in the cytosol. 7,8-dihydro-7-hydroxy-8-S-glutathionyl-benzo[a]pyrene hydrolase (EC 2.5.1.18), encoded by lmay:DPV73_12260 or sjp:SJA_C1-19860 or pmt:PMT_1961 or rso:RSc0992 or lmay:DPV73_02025.
- (1S,2R)-Naphthalene epoxide + GSH <=> (1S)-Hydroxy-(2S)-glutathionyl-1,2-dihydronaphthalene in the cytosol. (1S)-Hydroxy-(2S)-Glutathionyl-1,2-Dihydronaphthalene Glutathione-Lyase (Epoxide-Forming) (EC 2.5.1.18), encoded by lmay:DPV73_12260 or sjp:SJA_C1-19860 or pmt:PMT_1961 or rso:RSc0992 or lmay:DPV73_02025.
- 2,2-Dichloroacetaldehyde + GSH <=> S-(2,2-Dichloro-1-hydroxy)ethyl glutathione in the cytosol. S-(2,2-Dichloro-1-Hydroxy)Ethyl-Glutathione 2,2-Dichloroacetaldehyde-Lyase (Glutathione-Forming) (EC 2.5.1.18), encoded by lmay:DPV73_12260 or sjp:SJA_C1-19860 or pmt:PMT_1961 or rso:RSc0992 or lmay:DPV73_02025.
- Benzo[a]pyrene-4,5-oxide + GSH <=> 4,5-Dihydro-4-hydroxy-5-S-glutathionyl-benzo[a]pyrene in the cytosol. 4,5-Dihydro-4-Hydroxy-5-S-Glutathionyl-Benzo[A]Pyrene Glutathione-Lyase (Epoxide-Forming) (EC 2.5.1.18), encoded by lmay:DPV73_12260 or sjp:SJA_C1-19860 or pmt:PMT_1961 or rso:RSc0992 or lmay:DPV73_02025.
- 2-Bromoacetaldehyde + GSH <=> HBr + S-(Formylmethyl)glutathione + H+ in the cytosol. 2-Bromoacetaldehyde:Glutathione S-(Formylmethyl)Transferase (EC 2.5.1.18), encoded by lmay:DPV73_12260 or sjp:SJA_C1-19860 or pmt:PMT_1961 or rso:RSc0992 or lmay:DPV73_02025.
- 1,2-Dibromoethane + GSH <=> Glutathione episulfonium ion + H+ + 2 HBr in the cytosol. 1,2-Dibromoethane:Glutathione Ethylenetransferase (EC 2.5.1.18), encoded by lmay:DPV73_12260 or sjp:SJA_C1-19860 or pmt:PMT_1961 or rso:RSc0992 or lmay:DPV73_02025.
- GSH + (1S,2R)-Naphthalene epoxide <=> (1R)-Glutathionyl-(2R)-hydroxy-1,2-dihydronaphthalene in the cytosol. (1R)-Glutathionyl-(2R)-Hydroxy-1,2-Dihydronaphthalene Glutathione-Lyase (Epoxide-Forming) (EC 2.5.1.18), encoded by lmay:DPV73_12260 or sjp:SJA_C1-19860 or pmt:PMT_1961 or rso:RSc0992 or lmay:DPV73_02025.
- Bromobenzene-3,4-oxide + GSH <=> 3,4-Dihydro-3-hydroxy-4-S-glutathionyl bromobenzene in the cytosol. 3,4-Dihydro-3-Hydroxy-4-S-Glutathionyl Bromobenzene Glutathione-Lyase (Epoxide-Forming) (EC 2.5.1.18), encoded by lmay:DPV73_12260 or sjp:SJA_C1-19860 or pmt:PMT_1961 or rso:RSc0992 or lmay:DPV73_02025.
- GSH + 1-Nitronaphthalene-5,6-oxide <=> 1-Nitro-5-glutathionyl-6-hydroxy-5,6-dihydronaphthalene in the cytosol. 1-Nitro-5-Glutathionyl-6-Hydroxy-5,6-Dihydronaphthalene Glutathione-Lyase (Epoxide-Forming) (EC 2.5.1.18), encoded by lmay:DPV73_12260 or sjp:SJA_C1-19860 or pmt:PMT_1961 or rso:RSc0992 or lmay:DPV73_02025.
- (1R,2S)-Naphthalene epoxide + GSH <=> (1R)-Hydroxy-(2R)-glutathionyl-1,2-dihydronaphthalene in the cytosol. (1R)-Hydroxy-(2R)-Glutathionyl-1,2-Dihydronaphthalene Glutathione-Lyase (Epoxide-Forming) (EC 2.5.1.18), encoded by lmay:DPV73_12260 or sjp:SJA_C1-19860 or pmt:PMT_1961 or rso:RSc0992 or lmay:DPV73_02025.
- GSH + 1-Nitronaphthalene-7,8-oxide <=> 1-Nitro-7-glutathionyl-8-hydroxy-7,8-dihydronaphthalene in the cytosol. 1-Nitro-7-Glutathionyl-8-Hydroxy-7,8-Dihydronaphthalene Glutathione-Lyase (Epoxide-Forming) (EC 2.5.1.18), encoded by lmay:DPV73_12260 or sjp:SJA_C1-19860 or pmt:PMT_1961 or rso:RSc0992 or lmay:DPV73_02025.